# Oxidative phosphorylation - Kwoniella shivajii
KEGG pathway ksh00190
Organism: Kwoniella shivajii (Eukaryotes > Fungi > Basidiomycetes > Tremellomycetes)
Projected from a reference pathway through KEGG orthologs, so not all of it need apply to this organism.
Class: Metabolism > Energy metabolism

Reactions:
- Succinate + Quinone => Fumarate + Hydroquinone. Quinone + Succinate <=> Hydroquinone + Fumarate (R02164, EC 1.3.5.1). Catalysed by succinate dehydrogenase (ubiquinone) flavoprotein subunit: IL334_007318 (87959448); succinate dehydrogenase (ubiquinone) iron-sulfur subunit: IL334_006727 (87958857); succinate dehydrogenase (ubiquinone) cytochrome b560 subunit: IL334_003459 (87955590); succinate dehydrogenase (ubiquinone) membrane anchor subunit: IL334_003861 (87955992).
- Ubiquinone + NADH + H+ => Ubiquinol + NAD+. Ubiquinone + NADH + H+ + 4 H+ <=> Ubiquinol + NAD+ + 4 H+ (R11945, EC 7.1.1.2). Catalysed by NADH-ubiquinone oxidoreductase chain 1: IL334_000480 (87952611), IL334_000508 (87952639); NADH-ubiquinone oxidoreductase chain 4: IL334_000490 (87952621); NADH-ubiquinone oxidoreductase chain 5: IL334_000475 (87952606), IL334_000476 (87952607), IL334_000503 (87952634), IL334_000504 (87952635); NADH-ubiquinone oxidoreductase chain 6: IL334_000500 (87952631); NADH dehydrogenase (ubiquinone) Fe-S protein 1: IL334_003942 (87956073); NADH dehydrogenase (ubiquinone) Fe-S protein 2: IL334_002586 (87954717); NADH dehydrogenase (ubiquinone) Fe-S protein 3: IL334_005867 (87957997); NADH dehydrogenase (ubiquinone) Fe-S protein 7: IL334_006679 (87958809); NADH dehydrogenase (ubiquinone) Fe-S protein 8: IL334_006779 (87958909); NADH dehydrogenase (ubiquinone) flavoprotein 1: IL334_004884 (87957015); NADH dehydrogenase (ubiquinone) flavoprotein 2: IL334_002706 (87954837).
- Ubiquinone + Succinate <=> Ubiquinol + Fumarate (R13223, EC 1.3.5.1). Catalysed by succinate dehydrogenase (ubiquinone) flavoprotein subunit: IL334_007318; succinate dehydrogenase (ubiquinone) iron-sulfur subunit: IL334_006727.

Other genes on the map:
- IL334_007902 (87960032): (RefSeq) uncharacterized protein [K03937]
- IL334_000297 (87952428): (RefSeq) uncharacterized protein [K03938]
- IL334_001246 (87953377): (RefSeq) uncharacterized protein [K03939]
- IL334_002289 (87954420): (RefSeq) uncharacterized protein [K03946]
- IL334_003178 (87955309): (RefSeq) uncharacterized protein [K03948]
- IL334_001333 (87953464): (RefSeq) uncharacterized protein [K03949]
- IL334_002534 (87954665): (RefSeq) uncharacterized protein [K03950]
- IL334_001929 (87954060): (RefSeq) uncharacterized protein [K03953]
- IL334_004940 (87957071): (RefSeq) acyl carrier protein [K03955]
- IL334_005320 (87957451): (RefSeq) uncharacterized protein [K11352]
- IL334_006781 (87958911): (RefSeq) uncharacterized protein [K11353]
- IL334_007228 (87959358): (RefSeq) uncharacterized protein [K03959]
- IL334_000947 (87953078): (RefSeq) uncharacterized protein [K03963]
- IL334_003391 (87955522): (RefSeq) uncharacterized protein [K03964]
- IL334_006496 (87958626): (RefSeq) uncharacterized protein [K03965]
- IL334_005560 (87957691): (RefSeq) uncharacterized protein [K03885; EC 1.6.5.9]
- IL334_007584 (87959714): (RefSeq) uncharacterized protein [K03885; EC 1.6.5.9]
- IL334_006556 (87958686): (RefSeq) ubiquinol-cytochrome c reductase, iron-sulfur subunit [K00411; EC 7.1.1.8]
- IL334_000478 (87952609): (RefSeq) cytochrome b [K00412]
- IL334_000506 (87952637): (RefSeq) cytochrome b [K00412]
- IL334_006291 (87958421): (RefSeq) uncharacterized protein [K00413]
- IL334_003493 (87955624): (RefSeq) uncharacterized protein [K00415]
- IL334_005924 (87958054): (RefSeq) uncharacterized protein [K00416]
- IL334_006059 (87958189): (RefSeq) uncharacterized protein [K00417]
- IL334_007872 (87960002): (RefSeq) uncharacterized protein [K00418]
- IL334_002588 (87954719): (RefSeq) uncharacterized protein [K00419]
- IL334_007108 (87959238): (RefSeq) uncharacterized protein [K00420]
- IL334_000489 (87952620): (RefSeq) uncharacterized protein [K02262]
- IL334_000487 (87952618): (RefSeq) cytochrome c oxidase subunit 1 [K02256; EC 7.1.1.9]
- IL334_000481 (87952612): (RefSeq) cytochrome c oxidase subunit 2 [K02261]
- IL334_000375 (87952506): (RefSeq) uncharacterized protein [K02263]
- IL334_004215 (87956346): (RefSeq) uncharacterized protein [K02264]
- IL334_003515 (87955646): (RefSeq) uncharacterized protein [K02265]
- IL334_002812 (87954943): (RefSeq) uncharacterized protein [K02266]
- IL334_004928 (87957059): (RefSeq) uncharacterized protein [K02272]
- IL334_004344 (87956475): (RefSeq) uncharacterized protein [K02258]
- IL334_007823 (87959953): (RefSeq) uncharacterized protein [K02259; EC 1.17.99.9]
- IL334_002363 (87954494): (RefSeq) uncharacterized protein [K02260]
- IL334_007710 (87959840): (RefSeq) cytochrome c [K08738]
- IL334_006030 (87958160): (RefSeq) ATP synthase subunit alpha, mitochondrial [K02132]
- IL334_006170 (87958300): (RefSeq) ATP synthase subunit beta, mitochondrial [K02133; EC 7.1.2.2]
- IL334_006386 (87958516): (RefSeq) ATP synthase F1, gamma subunit [K02136]
- IL334_003823 (87955954): (RefSeq) ATP synthase F1, epsilon subunit [K02134]
- IL334_001820 (87953951): (RefSeq) uncharacterized protein [K02135]
- IL334_004763 (87956894): (RefSeq) ATP synthase F1, delta subunit [K02137]
- IL334_000484 (87952615): (RefSeq) ATP synthase subunit [K02126]
- IL334_000805 (87952936): (RefSeq) uncharacterized protein [K02127]
- IL334_004309 (87956440): (RefSeq) uncharacterized protein [K02138]
- IL334_006643 (87958773): (RefSeq) uncharacterized protein [K01549]
- IL334_002848 (87954979): (RefSeq) uncharacterized protein [K02139]
- IL334_002852 (87954983): (RefSeq) uncharacterized protein [K02140]
- IL334_001924 (87954055): (RefSeq) uncharacterized protein [K02141]
- IL334_000093 (87952224): (RefSeq) uncharacterized protein [K02143]
- IL334_006698 (87958828): (RefSeq) V-type ATPase, [K02145; EC 7.1.2.2]
- IL334_007093 (87959223): (RefSeq) uncharacterized protein [K02147]
- IL334_002697 (87954828): (RefSeq) uncharacterized protein [K02148]
- IL334_005177 (87957308): (RefSeq) uncharacterized protein [K02149]
- IL334_002522 (87954653): (RefSeq) uncharacterized protein [K02150]
- IL334_005952 (87958082): (RefSeq) V-type ATPase, F subunit [K02151]
- IL334_006300 (87958430): (RefSeq) V-type ATPase, G subunit [K02152]
- IL334_007734 (87959864): (RefSeq) uncharacterized protein [K02144]
- IL334_004595 (87956726): (RefSeq) uncharacterized protein [K02154]
- IL334_000349 (87952480): (RefSeq) V-type proton ATPase proteolipid subunit [K02155]
- IL334_003442 (87955573): (RefSeq) V-type proton ATPase proteolipid subunit 2 [K02155]
- IL334_001473 (87953604): (RefSeq) V-type ATPase, [K03661]

Modules complete in this genome:
- NADH dehydrogenase (ubiquinone) Fe-S protein/flavoprotein complex, mitochondria (M00143)
- Succinate dehydrogenase (ubiquinone) (M00148)
- Cytochrome bc1 complex respiratory unit (M00151)
